Organism: Kaistella treverensis. Proteins placed by automatic annotation (unreviewed entries).

Sub-pathway: glutaryl-CoA from L-lysine
Step 6 of 6: dihydrolipoyllysine-residue succinyltransferase (EC 2.3.1.61). Genes: SAMN05421638_0802 (A0A1I3KHB3)
  N(6)-[(R)-dihydrolipoyl]-L-lysyl-[protein] + succinyl-CoA = N(6)-[(R)-S(8)-succinyldihydrolipoyl]-L-lysyl-[protein] + CoA [RHEA:15213]

Pathway: L-lysine degradation via saccharopine pathway (amino-acid degradation) in Kaistella treverensis.
